Acetoin degradation in Wenxinia saemankumensis

Class: Ketone degradation. Proteins placed by automatic annotation (unreviewed entries).

Other members. Genes: SAMN05444417_1305 (A0A1M6CQA3)
